(R)-pantothenate biosynthesis in Nocardioides glacieisoli

Class: Cofactor biosynthesis. Proteins placed by automatic annotation (unreviewed entries).

Sub-pathway: (R)-pantoate from 3-methyl-2-oxobutanoate
Step 1 of 2: 3-methyl-2-oxobutanoate hydroxymethyltransferase (EC 2.1.2.11). Genes: panB (EUA06_21960, A0A4Q2RIC6)
  (6R)-5,10-methylene-5,6,7,8-tetrahydrofolate + 3-methyl-2-oxobutanoate + H2O = 2-dehydropantoate + (6S)-5,6,7,8-tetrahydrofolate [RHEA:11824]

Sub-pathway: beta-alanine from L-aspartate
Step 1 of 1: aspartate 1-decarboxylase (EC 4.1.1.11). Genes: panD (EUA06_12930, A0A4Q2RQX5)
  L-aspartate + H(+) = beta-alanine + CO2 [RHEA:19497]

Sub-pathway: (R)-pantothenate from (R)-pantoate and beta-alanine
Step 1 of 1: pantoate--beta-alanine ligase (AMP-forming) (EC 6.3.2.1). Genes: panC (EUA06_12925, A0A4Q2RSF9)
  (R)-pantoate + beta-alanine + ATP = (R)-pantothenate + AMP + diphosphate + H(+) [RHEA:10912]
